Organism: Glycine max
Source: MapMan bin assignment (MapMan store resource 533)

Glutathione S-conjugate transporter (3):
LOC100795004 LOC100801762 LOC100811691

MapMan bin: External stimuli response > toxic compounds > arsenic > vacuolar sequestration
Identifier: 26.7.2.4
Parent bin: External stimuli response > toxic compounds > arsenic
Child terms with annotated genes: External stimuli response > toxic compounds > arsenic > vacuolar sequestration > glutathione S-conjugate transporter (3)
